Hexose metabolism in Massilia forsythiae

Class: Carbohydrate metabolism. Proteins placed by automatic annotation (unreviewed entries).

Member: aldose 1-epimerase (EC 5.1.3.3). Genes: HH212_02005 (A0A7Z2W277)
  alpha-D-glucose = beta-D-glucose [RHEA:10264]
